# Base excision repair - Thiohalobacter sp. COW1
KEGG pathway thic03410
Organism: Thiohalobacter sp. COW1 (Prokaryotes > Bacteria > other Gammaproteobacteria > Thiohalobacter)
Projected from a reference pathway through KEGG orthologs, so not all of it need apply to this organism.
Only part of this genome's gene assignments is listed here.
Class: Genetic Information Processing > Replication and repair

Genes
* xth_1 (TspCOW1_18420): exodeoxyribonuclease III [K01142; EC 3.1.11.2]
* xth_2 (TspCOW1_27690): exodeoxyribonuclease III [K01142; EC 3.1.11.2]
* ligA (TspCOW1_08930): DNA ligase [K01972; EC 6.5.1.2]
* polA (TspCOW1_23750): DNA polymerase I [K02335; EC 2.7.7.7]
* mutY (TspCOW1_21760): A/G-specific adenine glycosylase [K03575; EC 3.2.2.31]
* TspCOW1_30130: uracil-DNA glycosylase [K03648; EC 3.2.2.27]
* recJ (TspCOW1_06230): single-stranded-DNA-specific exonuclease [K07462; EC 3.1.-.-]
* mutM (TspCOW1_27500): formamidopyrimidine-DNA glycosylase [K10563; EC 3.2.2.23, 4.2.99.18]
* nth_2 (TspCOW1_16960): endonuclease III [K10773; EC 3.2.2.-, 4.2.99.18]
* TspCOW1_07550: uracil-DNA glycosylase [K21929; EC 3.2.2.27]
* TspCOW1_32230: uracil-DNA glycosylase [K21929; EC 3.2.2.27]
